Protoheme biosynthesis in Tenacibaculum adriaticum

Class: Porphyrin-containing compound metabolism. Proteins placed by automatic annotation (unreviewed entries).

Sub-pathway: protoheme from protoporphyrin-IX
Step 1 of 1: protoporphyrin ferrochelatase (EC 4.98.1.1); coproporphyrin ferrochelatase (EC 4.99.1.9). Genes: hemH (C7447_10527, A0A5S5DMY5)
  heme b + 2 H(+) = protoporphyrin IX + Fe(2+) [RHEA:22584]
  Fe-coproporphyrin III + 2 H(+) = coproporphyrin III + Fe(2+) [RHEA:49572]
